Organism: Iodobacter ciconiae H11R3, genome GCF_003952345.1 (Betaproteobacteria); 2 of 2 orthologous groups of one pathway present.

- AdhE, Succinate-semialdehyde dehydrogenase (COG1012; EC 1.2.1.16): EJO50_RS02025 (WP_125971345.1, 487 aa), EJO50_RS06600 (WP_125972607.1, 873 aa), EJO50_RS07720 (WP_125973025.1, 486 aa), EJO50_RS10060 (WP_125973819.1, 469 aa), EJO50_RS12025 (WP_125974471.1, 484 aa), EJO50_RS14205 (WP_206434403.1, 472 aa)
- PutA, Proline dehydrogenase (COG0506; EC 1.5.5.2): EJO50_RS02135 (WP_125971361.1, 1294 aa)

Pathway or system: Proline degradation.
